Pathway: Fatty acid elongation - Bacillus rossius redtenbacheri
KEGG pathway bror00062
Organism: Bacillus rossius redtenbacheri (Eukaryotes > Animals > Insects > other Insecta)
Genes are placed on KEGG's reference pathway by orthology. The organism may not use every step.
Class: Metabolism > Lipid metabolism

Fatty acid elongation in mitochondria (module M00085, complete in this genome):
Step 1: Acyl-CoA + Acetyl-CoA => 3-Oxoacyl-CoA. Acyl-CoA + Acetyl-CoA <=> CoA + 3-Oxoacyl-CoA (R00391, EC 2.3.1.16). Catalysed by acetyl-CoA acyltransferase 2: yip2 (134539789); acetyl-CoA acyltransferase: Mtpbeta (134539589).
Step 2: 3-Oxoacyl-CoA <=> (3S)-3-Hydroxyacyl-CoA. (3S)-3-Hydroxyacyl-CoA + NAD+ <=> 3-Oxoacyl-CoA + NADH + H+ (R01778, EC 1.1.1.211, 1.1.1.35). Catalysed by 3-hydroxyacyl-CoA dehydrogenase: 134531662; enoyl-CoA hydratase / long-chain 3-hydroxyacyl-CoA dehydrogenase: Mtpalpha (134540537).
Step 3: (3S)-3-Hydroxyacyl-CoA <=> trans-2,3-Dehydroacyl-CoA. (3S)-3-Hydroxyacyl-CoA <=> trans-2,3-Dehydroacyl-CoA + H2O (R02685, EC 4.2.1.17). Catalysed by enoyl-CoA hydratase / long-chain 3-hydroxyacyl-CoA dehydrogenase: Mtpalpha.
Step 4: trans-2,3-Dehydroacyl-CoA => Acyl-CoA. Acyl-CoA + NADP+ <=> trans-2,3-Dehydroacyl-CoA + NADPH + H+ (R07162, EC 1.3.1.38). Catalysed by mitochondrial enoyl-[acyl-carrier protein] reductase / trans-2-enoyl-CoA reductase: 134542550, 134542597.
Step 5: From the substrate of step 1: Butanoyl-CoA + Acetyl-CoA => 3-Oxohexanoyl-CoA. Acetyl-CoA + Butanoyl-CoA <=> CoA + 3-Oxohexanoyl-CoA (R01177, EC 2.3.1.16). Catalysed by acetyl-CoA acyltransferase 2: yip2; acetyl-CoA acyltransferase: Mtpbeta.
Step 6: 3-Oxohexanoyl-CoA <=> (S)-Hydroxyhexanoyl-CoA. (S)-Hydroxyhexanoyl-CoA + NAD+ <=> 3-Oxohexanoyl-CoA + NADH + H+ (R04748, EC 1.1.1.211, 1.1.1.35). Catalysed by 3-hydroxyacyl-CoA dehydrogenase: 134531662; enoyl-CoA hydratase / long-chain 3-hydroxyacyl-CoA dehydrogenase: Mtpalpha.
Step 7: (S)-Hydroxyhexanoyl-CoA <=> trans-Hex-2-enoyl-CoA. (S)-Hydroxyhexanoyl-CoA <=> trans-Hex-2-enoyl-CoA + H2O (R04749, EC 4.2.1.17). Catalysed by enoyl-CoA hydratase / long-chain 3-hydroxyacyl-CoA dehydrogenase: Mtpalpha.
Step 8: trans-Hex-2-enoyl-CoA => Hexanoyl-CoA. trans-Hex-2-enoyl-CoA + NADPH + H+ <=> Hexanoyl-CoA + NADP+ (R06985, EC 1.3.1.38). Catalysed by mitochondrial enoyl-[acyl-carrier protein] reductase / trans-2-enoyl-CoA reductase: 134542550, 134542597.
Step 9: Hexanoyl-CoA + Acetyl-CoA => 3-Oxooctanoyl-CoA. Hexanoyl-CoA + Acetyl-CoA <=> CoA + 3-Oxooctanoyl-CoA (R04747, EC 2.3.1.16). Catalysed by acetyl-CoA acyltransferase 2: yip2; acetyl-CoA acyltransferase: Mtpbeta.
Step 10: 3-Oxooctanoyl-CoA <=> (S)-3-Hydroxyoctanoyl-CoA. (S)-3-Hydroxyoctanoyl-CoA + NAD+ <=> 3-Oxooctanoyl-CoA + NADH + H+ (R04745, EC 1.1.1.211, 1.1.1.35). Catalysed by 3-hydroxyacyl-CoA dehydrogenase: 134531662; enoyl-CoA hydratase / long-chain 3-hydroxyacyl-CoA dehydrogenase: Mtpalpha.
Step 11: (S)-3-Hydroxyoctanoyl-CoA <=> trans-Oct-2-enoyl-CoA. (S)-3-Hydroxyoctanoyl-CoA <=> trans-Oct-2-enoyl-CoA + H2O (R04746, EC 4.2.1.17). Catalysed by enoyl-CoA hydratase / long-chain 3-hydroxyacyl-CoA dehydrogenase: Mtpalpha.
Step 12: trans-Oct-2-enoyl-CoA => Octanoyl-CoA. Octanoyl-CoA + NADP+ <=> trans-Oct-2-enoyl-CoA + NADPH + H+ (R03776, EC 1.3.1.38). Catalysed by mitochondrial enoyl-[acyl-carrier protein] reductase / trans-2-enoyl-CoA reductase: 134542550, 134542597.
Step 13: Octanoyl-CoA + Acetyl-CoA => 3-Oxodecanoyl-CoA. Octanoyl-CoA + Acetyl-CoA <=> CoA + 3-Oxodecanoyl-CoA (R03778, EC 2.3.1.16). Catalysed by acetyl-CoA acyltransferase 2: yip2; acetyl-CoA acyltransferase: Mtpbeta.
Step 14: 3-Oxodecanoyl-CoA <=> (S)-Hydroxydecanoyl-CoA. (S)-Hydroxydecanoyl-CoA + NAD+ <=> 3-Oxodecanoyl-CoA + NADH + H+ (R04743, EC 1.1.1.211, 1.1.1.35). Catalysed by 3-hydroxyacyl-CoA dehydrogenase: 134531662; enoyl-CoA hydratase / long-chain 3-hydroxyacyl-CoA dehydrogenase: Mtpalpha.
Step 15: (S)-Hydroxydecanoyl-CoA <=> trans-Dec-2-enoyl-CoA. (S)-Hydroxydecanoyl-CoA <=> trans-Dec-2-enoyl-CoA + H2O (R04744, EC 4.2.1.17). Catalysed by enoyl-CoA hydratase / long-chain 3-hydroxyacyl-CoA dehydrogenase: Mtpalpha.
Step 16: trans-Dec-2-enoyl-CoA => Decanoyl-CoA. Decanoyl-CoA + NADP+ <=> trans-Dec-2-enoyl-CoA + NADPH + H+ (R04753, EC 1.3.1.38). Catalysed by mitochondrial enoyl-[acyl-carrier protein] reductase / trans-2-enoyl-CoA reductase: 134542550, 134542597.
Step 17: Decanoyl-CoA + Acetyl-CoA => 3-Oxododecanoyl-CoA. Decanoyl-CoA + Acetyl-CoA <=> CoA + 3-Oxododecanoyl-CoA (R04742, EC 2.3.1.16). Catalysed by acetyl-CoA acyltransferase 2: yip2; acetyl-CoA acyltransferase: Mtpbeta.
Step 18: 3-Oxododecanoyl-CoA <=> (S)-3-Hydroxydodecanoyl-CoA. (S)-3-Hydroxydodecanoyl-CoA + NAD+ <=> 3-Oxododecanoyl-CoA + NADH + H+ (R04741, EC 1.1.1.211, 1.1.1.35). Catalysed by 3-hydroxyacyl-CoA dehydrogenase: 134531662; enoyl-CoA hydratase / long-chain 3-hydroxyacyl-CoA dehydrogenase: Mtpalpha.
Step 19: (S)-3-Hydroxydodecanoyl-CoA <=> 2-trans-Dodecenoyl-CoA. (S)-3-Hydroxydodecanoyl-CoA <=> 2-trans-Dodecenoyl-CoA + H2O (R04170, EC 4.2.1.17). Catalysed by enoyl-CoA hydratase / long-chain 3-hydroxyacyl-CoA dehydrogenase: Mtpalpha.
Step 20: 2-trans-Dodecenoyl-CoA => Lauroyl-CoA. Lauroyl-CoA + NADP+ <=> 2-trans-Dodecenoyl-CoA + NADPH + H+ (R03856, EC 1.3.1.38). Catalysed by mitochondrial enoyl-[acyl-carrier protein] reductase / trans-2-enoyl-CoA reductase: 134542550, 134542597.
Step 21: Lauroyl-CoA + Acetyl-CoA => 3-Oxotetradecanoyl-CoA. Lauroyl-CoA + Acetyl-CoA <=> CoA + 3-Oxotetradecanoyl-CoA (R03858, EC 2.3.1.16). Catalysed by acetyl-CoA acyltransferase 2: yip2; acetyl-CoA acyltransferase: Mtpbeta.
Step 22: 3-Oxotetradecanoyl-CoA <=> (S)-3-Hydroxytetradecanoyl-CoA. (S)-3-Hydroxytetradecanoyl-CoA + NAD+ <=> 3-Oxotetradecanoyl-CoA + NADH (R04739, EC 1.1.1.211, 1.1.1.35). Catalysed by 3-hydroxyacyl-CoA dehydrogenase: 134531662; enoyl-CoA hydratase / long-chain 3-hydroxyacyl-CoA dehydrogenase: Mtpalpha.
Step 23: (S)-3-Hydroxytetradecanoyl-CoA <=> trans-Tetradec-2-enoyl-CoA. (S)-3-Hydroxytetradecanoyl-CoA <=> trans-Tetradec-2-enoyl-CoA + H2O (R04740, EC 4.2.1.17). Catalysed by enoyl-CoA hydratase / long-chain 3-hydroxyacyl-CoA dehydrogenase: Mtpalpha.
Step 24: trans-Tetradec-2-enoyl-CoA => Tetradecanoyl-CoA. Tetradecanoyl-CoA + NADP+ <=> trans-Tetradec-2-enoyl-CoA + NADPH + H+ (R03989, EC 1.3.1.38). Catalysed by mitochondrial enoyl-[acyl-carrier protein] reductase / trans-2-enoyl-CoA reductase: 134542550, 134542597.
Step 25: Tetradecanoyl-CoA + Acetyl-CoA => 3-Oxopalmitoyl-CoA. Tetradecanoyl-CoA + Acetyl-CoA <=> CoA + 3-Oxopalmitoyl-CoA (R03991, EC 2.3.1.16). Catalysed by acetyl-CoA acyltransferase 2: yip2; acetyl-CoA acyltransferase: Mtpbeta.
Step 26: 3-Oxopalmitoyl-CoA <=> (S)-3-Hydroxyhexadecanoyl-CoA. (S)-3-Hydroxyhexadecanoyl-CoA + NAD+ <=> 3-Oxopalmitoyl-CoA + NADH + H+ (R04737, EC 1.1.1.211, 1.1.1.35). Catalysed by 3-hydroxyacyl-CoA dehydrogenase: 134531662; enoyl-CoA hydratase / long-chain 3-hydroxyacyl-CoA dehydrogenase: Mtpalpha.
Step 27: (S)-3-Hydroxyhexadecanoyl-CoA <=> trans-Hexadec-2-enoyl-CoA. (S)-3-Hydroxyhexadecanoyl-CoA <=> trans-Hexadec-2-enoyl-CoA + H2O (R04738, EC 4.2.1.17). Catalysed by enoyl-CoA hydratase / long-chain 3-hydroxyacyl-CoA dehydrogenase: Mtpalpha.
Step 28: trans-Hexadec-2-enoyl-CoA => Palmitoyl-CoA. Palmitoyl-CoA + NADP+ <=> trans-Hexadec-2-enoyl-CoA + NADPH + H+ (R01278, EC 1.3.1.38). Catalysed by mitochondrial enoyl-[acyl-carrier protein] reductase / trans-2-enoyl-CoA reductase: 134542550, 134542597.

Further reactions:
* Palmitoyl-CoA => Hexadecanoic acid. Palmitoyl-CoA + H2O <=> CoA + Hexadecanoic acid (R01274, EC 3.1.2.22). Catalysed by palmitoyl-protein thioesterase: Ppt1 (134530115), Ppt2 (134537819).
* Malonyl-CoA + Very-long-chain acyl-CoA => Very-long-chain 3-oxoacyl-CoA. Very-long-chain acyl-CoA + Malonyl-CoA <=> Very-long-chain 3-oxoacyl-CoA + CO2 + CoA (R10825, EC 2.3.1.199). Catalysed by elongation of very long chain fatty acids protein 6: Baldspot (134529862); elongation of very long chain fatty acids protein 4: 134535241, 134536972; elongation of very long chain fatty acids protein 7: 134527877, 134532572, 134533132, 134533212, 134533518, sit (134535582), 134535585.
* Very-long-chain 3-oxoacyl-CoA => Very-long-chain (3R)-3-hydroxyacyl-CoA. Very-long-chain (3R)-3-hydroxyacyl-CoA + NADP+ <=> Very-long-chain 3-oxoacyl-CoA + NADPH + H+ (R10826, EC 1.1.1.330). Catalysed by 17beta-estradiol 17-dehydrogenase / very-long-chain 3-oxoacyl-CoA reductase: spidey (134528363).
* Very-long-chain (3R)-3-hydroxyacyl-CoA => Very-long-chain trans-2,3-dehydroacyl-CoA. Very-long-chain (3R)-3-hydroxyacyl-CoA <=> Very-long-chain trans-2,3-dehydroacyl-CoA + H2O (R10827, EC 4.2.1.134). Catalysed by very-long-chain (3R)-3-hydroxyacyl-CoA dehydratase: Hacd1 (134531861), Hacd2 (134532890).
* Very-long-chain trans-2,3-dehydroacyl-CoA => Long-chain acyl-CoA. Very-long-chain acyl-CoA + NADP+ <=> Very-long-chain trans-2,3-dehydroacyl-CoA + NADPH + H+ (R10828, EC 1.3.1.93). Catalysed by very-long-chain enoyl-CoA reductase: Sc2 (134530563).

Modules complete in this genome:
* Fatty acid elongation in endoplasmic reticulum (M00415)
* Fatty acid elongation in mitochondria (M00085)
